Secondary metabolism > terpenoids > cycloartenol biosynthesis > squalene epoxidase
Trifolium pratense, MapMan bin assignment (PLAZA 5.0)

Identifier: 9.1.5.2
Parent bin: Secondary metabolism > terpenoids > cycloartenol biosynthesis

Genes assigned to this bin (5):
- TPR.G13046
- TPR.G16900
- TPR.G30213
- TPR.G30215
- TPR.G32633
